Organism: Furfurilactobacillus rossiae L1, genome GCF_013394005.1 (Bacilli); 2 of 4 orthologous groups of one pathway present.

- SerA, Phosphoglycerate dehydrogenase (COG0111; EC 1.1.1.95): LROSL1_RS00835 (WP_178913391.1, 313 aa), LROSL1_RS04445 (WP_178913859.1, 317 aa)
- GlyA, Glycine/serine hydroxymethyltransferase (COG0112; EC 2.1.2.1): LROSL1_RS09530 (WP_178914433.1, 412 aa)
Not found in this genome: SerC (COG1932), SerB (COG0560)

Pathway or system: Serine biosynthesis.
